Organism: Planococcus plakortidis. Proteins placed by automatic annotation (unreviewed entries).

Other members. Genes: lspA (BBI15_05570, A0A1C7E7P7)

Pathway: lipoprotein biosynthesis (signal peptide cleavage) (protein modification) in Planococcus plakortidis.
